Organism: Medicago truncatula
Source: MapMan bin assignment (PLAZA 5.0)

Genes assigned to this bin (6):
Medtr4g116420, Medtr5g024340, Medtr1g086350, Medtr3g107880, Medtr2g033000, Medtr4g123080

MapMan bin: Protein modification > phosphorylation > protein serine/threonine phosphatase superfamily > PPM/PP2C Mn/Mg-dependent phosphatase families > clade G phosphatase (DBP)
Identifier: 18.4.25.2.7
Parent bin: Protein modification > phosphorylation > protein serine/threonine phosphatase superfamily > PPM/PP2C Mn/Mg-dependent phosphatase families
